Organism: Rattus norvegicus (translated from human by orthology)
Evidence: text mining, prediction, high-throughput screens or automatic expansion of pathway diagrams; not curated as such by hand

Text-mined or predicted regulation:
1. Transcription factors without a cited paper, each regulates transcription of [this gene product]: A0A8I5ZMQ8, Ets1, Foxa1, Tfap2c [PAZAR, DoRothEA confidence D]; E2f4 [ARACNe-GTEx, PAZAR, DoRothEA confidence D]; Six5 [ENCODE-proximal, ReMap, DoRothEA confidence D]

Target: Tmem11
Identifier: B0BN86
Protein name: Transmembrane protein 11, mitochondrial